One subsystem of EMBL GEMs Cupriavidus basilensis 4G11, a genome-scale metabolic model of Cupriavidus basilensis 4G11: 4 reactions and 5 genes.
The model file names no subsystems; reactions are grouped by the subsystem or pathway that their identifiers have in BiGG, VMH, KEGG or MetaCyc, so a group may be only a fragment of its pathway.

1. Adenosine 5'-phosphosulfate reductase;, EC 1.8.4.10
   Adenosine 5'-phosphosulfate + Reduced thioredoxin -> AMP + 2 H+ + Sulfite + Oxidized thioredoxin  (cytosol)
   Genes: WP_043348922.1

2. Sulfite reductase (NADPH2), EC 1.8.1.2
   5 H+ + 3 NADPH + Sulfite -> 3 H2O + Hydrogen sulfide + 3 NADP+  (cytosol)
   Genes: WP_043348929.1 and WP_082055330.1

3. FMNH2 dependent monooxygenase
   Reduced FMN + O2 + Taurine -> Aminoacetaldehyde + FMN + H+ + H2O + Sulfite  (cytosol)
   Genes: WP_043347112.1

4. Aminoacetaldehyde oxidation
   Aminoacetaldehyde + H2O + NAD+ -> Glycine + 2 H+ + NADH  (cytosol)
   Genes: WP_043356548.1

Genes: WP_043356548.1, WP_043348922.1, WP_043347112.1, WP_043348929.1, WP_082055330.1

Subsystem: Sulfur metabolism